# SNARE interactions in vesicular transport - Pempheris klunzingeri
KEGG pathway pklu04130
Organism: Pempheris klunzingeri (Eukaryotes > Animals > Fishes > other Teleostei)
Derived from the reference map by orthology, which does not show that the pathway is active here.
Only part of this genome's gene assignments is listed here.
Class: Genetic Information Processing > Folding, sorting and degradation

## Interactions and regulation (reference wiring, genes placed by orthology)
  Key: -> activation, -| inhibition, => induced expression, =| repressed expression, --- binding, -+- dissociation, ..> indirect effect, -/- lost interaction, ... state change.
  vamp1b/vamp2/vamp1a -> the complex of 139211661 [SNAP23] + stx4/139200023 [STX1A]
  vamp4 -> the complex of 139211661 [SNAP23] + stx4/139200023 [STX1A]
  vamp4 -> the complex of stx16 + stx6
  ykt6 -> stx7l
  bet1l/bet1 -> the complex of sec22bb/sec22ba/139224828 [SEC22] + gosr2 + stx5a
  sec22bb/sec22ba/139224828 [SEC22] -> the complex of bnip1a/bnip1b + use1 + stx18

## Genes
  139200023: syntaxin 1A [K04560]
  stx7l (139218211): syntaxin 7 [K08488]
  stx16 (139217198): syntaxin 16 [K08489]
  stx5a (139207319): syntaxin 5 [K08490]
  stx17 (139205000): syntaxin 17 [K08491]
  stx18 (139212669): syntaxin 18 [K08492]
  gosr1 (139199874): Golgi SNAP receptor complex member 1 [K08495]
  139212638: Golgi SNAP receptor complex member 1 [K08495]
  gosr2 (139216750): Golgi SNAP receptor complex member 2 [K08496]
  bnip1a (139207418): protein transport protein SEC20 [K08497]
  bnip1b (139212639): protein transport protein SEC20 [K08497]
  stx6 (139202212): syntaxin 6 [K08498]
  bet1l (139201150): blocked early in transport 1 [K08504]
  bet1 (139215282): blocked early in transport 1 [K08504]
  use1 (139202967): unconventional SNARE in the endoplasmic reticulum protein 1 [K08507]
  139211661: synaptosomal-associated protein 23 [K08508]
  snap29 (139203771): synaptosomal-associated protein 29 [K08509]
  vamp1b (139204857): vesicle-associated membrane protein 1 [K08510]
  vamp8 (139204482): vesicle-associated membrane protein 8 [K08512]
  139218462: vesicle-associated membrane protein 8 [K08512]
  vamp4 (139203187): vesicle-associated membrane protein 4 [K08513]
  vamp5 (139204062): vesicle-associated membrane protein 5 [K08514]
  vamp7 (139207091): vesicle-associated membrane protein 7 [K08515]
  ykt6 (139203623): synaptobrevin homolog YKT6 [K08516]
  sec22bb (139202553): vesicle transport protein SEC22 [K08517]
  sec22ba (139214730): vesicle transport protein SEC22 [K08517]
  139224828: vesicle transport protein SEC22 [K08517]
  stx4 (139220305): syntaxin 4 [K13502]
  vamp2 (139213345): vesicle-associated membrane protein 2 [K13504]
  vamp1a (139215777): vesicle-associated membrane protein 2 [K13504]
